Prephenate biosynthesis in Enorma shizhengliae

Class: Metabolic intermediate biosynthesis. Proteins placed by automatic annotation (unreviewed entries).

Sub-pathway: prephenate from chorismate
Step 1 of 1: chorismate mutase (EC 5.4.99.5); prephenate dehydratase (EC 4.2.1.51). Genes: pheA (GJE22_06270, A0A7K0GAX0)
  chorismate = prephenate [RHEA:13897]
  prephenate + H(+) = 3-phenylpyruvate + CO2 + H2O [RHEA:21648]
